Reactions with no subsystem in Butyrivibrio crossotus DSM 2876
Subsystem of AGORA2 Butyrivibrio crossotus DSM 2876, a genome-scale metabolic model of Butyrivibrio crossotus DSM 2876, version 2.01. It holds 2 reactions and 8 genes.

- ADP [cytosol] + 4 H+ [extracellular space] + phosphate [cytosol] → ATP [cytosol] + H2O [cytosol] + 3 H+ [cytosol]. ATP synthase (four protons for one ATP) (EC 3.6.3.14), encoded by 511680.4.peg.522 and 511680.4.peg.523 and 511680.4.peg.524 and 511680.4.peg.525 and 511680.4.peg.526 and 511680.4.peg.527 and 511680.4.peg.528 and 511680.4.peg.529. MetaNetX MNXR81785.
- 0.020024 acyl carrier protein + 0.016391 Peptidoglycan polymer (n subunits) + 0.31096 L-alanine + 0.020024 S-Adenosyl-L-methionine + 0.22477 L-arginine + 0.17239 L-asparagine + 0.17239 L-aspartate + 40.0531 ATP + 0.020024 calcium(2+) + 0.020024 Chloride + 0.020024 CoA + 0.020024 Co2+ + 0.040362 CTP + 0.020024 Cu2+ + 0.066193 L-cysteine + 0.0098522 dATP + 0.0098522 dCTP + 0.0098522 dGTP + DNA replication + 0.0098522 dTTP + 0.020024 FAD + 0.020024 Fe2+ + 0.020024 Fe3+ + 0.30335 L-glutamine + 0.30335 L-glutamate + 0.47573 Glycine + 0.065512 GTP + 35.2379 H2O + 0.095242 L-histidine + 0.3143 L-isoleucine + 0.020024 potassium + 0.40383 L-leucine + 0.37621 L-lysine + 0.13191 L-methionine + 0.020024 magnesium + 0.020024 Mn2+ + 0.020024 NAD+ + 0.020024 NADP+ + 0.20477 L-phenylalanine + 0.18715 L-proline + Protein biosynthesis + 0.020024 Pyridoxal 5-phosphate + 0.020024 Riboflavin + RNA transcription + 0.25191 L-serine + 0.020024 sulfate + 0.016391 minor teichoic acid (acetylgalactosamine glucose phosphate, n=30) + 0.001806 teichuronic acid (GlcA + GalNac, 45 repeating unit) + 0.21715 L-threonine + 0.063336 L-tryptophan + 0.12905 L-tyrosine + 0.016391 Undecaprenyl diphosphate + 0.001806 UDP-D-glucuronate + 0.043607 UTP + 0.35763 L-valine + 0.020024 Zinc → 0.016391 Peptidoglycan polymer (n-1 subunits) + 40 ADP + 0.020024 apoprotein + Produced biomass + 40 H+ + 39.98 phosphate + 0.16341 Diphosphate in the cytosol. biomass524, no gene assigned.